Chlorocyclohexane and chlorobenzene degradation in Shewanella sp. (strain ANA-3)
Subsystem of Path2Models BMID000000141152, a genome-scale metabolic model of Shewanella sp. (strain ANA-3). It holds 12 reactions and 6 genes.
The model assigns no subsystems; reactions are grouped by the KEGG pathway of their KEGG reaction, so a group may be only a fragment of its pathway. Arrows are two-way because the pipeline did not curate directions.

1. 4-carboxymethylenebut-2-en-4-olide lactonohydrolase, EC 3.1.1.45
   H2O + trans-dienelactone <-> H(+) + maleylacetate  (intracellular)
   Genes: Shewana3_3286 or Shewana3_3320 or MetaCyc_GJ9K_3400_MONOMER or MetaCyc_GJ9K_3434_MONOMER
   KEGG R06838

2. 4-Carboxymethylenebut-2-en-4-olide lactonohydrolase, EC 3.1.1.45
   H2O + 4-carboxylatomethylenebut-2-en-4-olide <-> H(+) + maleylacetate  (intracellular)
   Genes: Shewana3_3286 or Shewana3_3320 or MetaCyc_GJ9K_3400_MONOMER or MetaCyc_GJ9K_3434_MONOMER
   KEGG R03893

3. 1,3,4,6-tetrachloro-1,4-cyclohexadiene chlorohydrolase, EC 3.8.1.5
   H2O + (3R,6R)-1,3,4,6-tetrachlorocyclohexa-1,4-diene <-> H(+) + 2,4,5-trichlorocyclohexa-2,5-dien-1-ol + Cl(-)  (intracellular)
   Genes: Shewana3_2714
   KEGG R05369

4. R05370, EC 3.8.1.5
   H2O + 2,4,5-trichlorocyclohexa-2,5-dien-1-ol <-> H(+) + Cl(-) + 2,5-dichloro-2,5-cyclohexadiene-1,4-diol  (intracellular)
   Genes: Shewana3_2714
   KEGG R05370

5. beta-hexachlorocyclohexane halidohydrolase, EC 3.8.1.5
   H2O + beta-hexachlorocyclohexane <-> H(+) + Cl(-) + beta-2,3,4,5,6-Pentachlorocyclohexanol  (intracellular)
   Genes: Shewana3_2714
   KEGG R07669

6. beta-2,3,4,5,6-Pentachlorocyclohexanol halidohydrolase, EC 3.8.1.5
   H2O + beta-2,3,4,5,6-Pentachlorocyclohexanol <-> H(+) + Cl(-) + beta-2,3,5,6-Tetrachloro-1,4-cyclohexanediol  (intracellular)
   Genes: Shewana3_2714
   KEGG R07670

7. 4-carboxymethylenebut-2-en-4-olide lactonohydrolase, EC 3.1.1.45
   H2O + 2,5-dichloro-trans-dienelactone <-> H(+) + 2,5-dichloro-4-oxohex-2-enedioate(2-)  (intracellular)
   Genes: Shewana3_3286 or Shewana3_3320
   KEGG R06835

8. R05511, EC 3.1.1.45
   H2O + cis-2-chloro-4-carboxylatomethylenebut-2-en-1,4-olide <-> H(+) + 2-chloromaleylacetate  (intracellular)
   Genes: Shewana3_3286 or Shewana3_3320
   KEGG R05511

9. Protoanemonin lactonohydrolase, EC 3.1.1.45
   H2O + protoanemonin <-> H(+) + cis-Acetylacrylate  (intracellular)
   Genes: Shewana3_3286 or Shewana3_3320
   KEGG R05510

10. R09132, EC 1.3.1.-
   H(+) + H(+) + NADH(2-) + tetrachlorocatechol <-> (1R,2S)-3,4,5,6-tetrachlorocyclohexa-3,5-diene-1,2-diol + NAD(+)  (intracellular)
   Genes: Shewana3_3926
   KEGG R09132

11. R09133, EC 1.3.1.-
   H(+) + H(+) + NADPH + tetrachlorocatechol <-> NADP(+) + (1R,2S)-3,4,5,6-tetrachlorocyclohexa-3,5-diene-1,2-diol  (intracellular)
   Genes: Shewana3_3926
   KEGG R09133

12. 2,3,5-trichlorodienelactone lactonohydrolase, EC 3.1.1.45
   H2O + 2,3,5-Trichlorodienelactone <-> H(+) + 2,3,5-trichloromaleylacetic acid  (intracellular)
   Genes: Shewana3_3286 or Shewana3_3320
   KEGG R09136